GMP biosynthesis in Candidatus Termititenax aidoneus

Class: Purine metabolism. Proteins placed by automatic annotation (unreviewed entries).

Sub-pathway: GMP from XMP (L-Gln route)
Step 1 of 1: GMP synthase (glutamine-hydrolyzing) (EC 6.3.5.2). Genes: guaA (NO1_1601, A0A388TD74)
  XMP + L-glutamine + ATP + H2O = GMP + L-glutamate + AMP + diphosphate + 2 H(+) [RHEA:11680]
